# External stimuli response > pathogen > effector-triggered immunity (ETI) network > EDS1-PAD4/SAG101 signalling heterodimers > component EDS1

Organism: Elaeis guineensis
Source: MapMan bin assignment (PLAZA 5.0)

Genes assigned to this bin (4):
p5.00_sc00037_p0012 p5.00_sc00044_p0098 p5.00_sc00045_p0111 p5.00_sc00845_p0005

Identifier: 26.9.2.4.1
Parent bin: External stimuli response > pathogen > effector-triggered immunity (ETI) network > EDS1-PAD4/SAG101 signalling heterodimers
